Phosphatidylethanolamine biosynthesis in Flavobacterium microcysteis

Class: Phospholipid metabolism. Proteins placed by automatic annotation (unreviewed entries).

Sub-pathway: phosphatidylethanolamine from CDP-diacylglycerol
Step 2 of 2: phosphatidylserine decarboxylase (EC 4.1.1.65). Genes: psd (FJA49_01160, A0A501QL39)
  a 1,2-diacyl-sn-glycero-3-phospho-L-serine + H(+) = a 1,2-diacyl-sn-glycero-3-phosphoethanolamine + CO2 [RHEA:20828]
